EMBL GEMs Millisia brevis NBRC 105863: 4 hydroxyphenylacetate catabolism
Organism: Millisia brevis NBRC 105863
8 reactions and 6 genes.
The model file names no subsystems; reactions are grouped by the subsystem or pathway that their identifiers have in BiGG, VMH, KEGG or MetaCyc, so a group may be only a fragment of its pathway.

reaction | equation | compartment | EC | gene rule | PMID
4HOXPACMOF: 4 hydroxyphenylacetate 3 monooxygenase FADH2 | FADH2 + O2 + 4-Hydroxyphenylacetate -> FAD + H2O + 3-4-Dihydroxyphenylacetate | cytosol | 1.14.14.9 | WP_066903585.1 | -
DHPDO: 3 4 dihydroxyphenylacetate 2 3 dioxygenase | O2 + 3-4-Dihydroxyphenylacetate -> H+ + 2-Hydroxy-5-carboxymethylmuconate-Semialdehyde | cytosol | 1.13.11.15 | - | -
CMCMSAD: 4 carboxy 2 hydroxymuconate 6 semialdehyde dehydrogenase | H2O + NAD+ + 2-Hydroxy-5-carboxymethylmuconate-Semialdehyde -> 2 H+ + NADH + 5-Carboxymethyl-2-hydroxymuconate | cytosol | 1.2.1.60 | WP_066906584.1 | -
CMHMI: 5 carboxymethyl 2 hydroxymuconate delta isomerase | 5-Carboxymethyl-2-hydroxymuconate -> 5-Carboxy-2-oxohept-3-enedioate | cytosol | 5.3.3.10 | - | -
OPTCCL: 5 carboxy 2 oxohept 3 enedioate decarboxylation | H+ + 5-Carboxy-2-oxohept-3-enedioate -> CO2 + 2-Hydroxyhepta-2-4-dienedioate | cytosol | - | WP_066912674.1 | -
2HH24DDH: 2hh24dd hydratase | H2O + 2-Hydroxyhepta-2-4-dienedioate -> 4-Hydroxy-2-ketopimelate | cytosol | - | WP_066906588.1 | -
4H2KPILY: 4h2kpi Lyase | 4-Hydroxy-2-ketopimelate -> Pyruvate + Succinic semialdehyde | cytosol | 4.1.2.52 | WP_066906590.1 | -
HPA3MO: 4 hydroxyphenylacetate 3 monooxygenase nadh | H+ + NADH + O2 + 4-Hydroxyphenylacetate -> H2O + NAD+ + 3-4-Dihydroxyphenylacetate | cytosol | 1.14.14.9 | WP_066903585.1 or WP_066903878.1 | -

Genes: WP_066906588.1, WP_066906590.1, WP_066903585.1, WP_066906584.1, WP_066903878.1, WP_066912674.1